Organism: Amblyomma aureolatum. Proteins placed by automatic annotation (unreviewed entries).

Member: glycerol-3-phosphate dehydrogenase (NAD(+)) (EC 1.1.1.8). Genes: A0A1E1XEH7, A0A1E1XH74
  sn-glycerol 3-phosphate + NAD(+) = dihydroxyacetone phosphate + NADH + H(+) [RHEA:11092]

Pathway: alpha-glycerophosphate cycle (phospholipid metabolism) in Amblyomma aureolatum.
